# Protein biosynthesis > organelle machinery > plastidial ribosome > plastidial ribosome-associated proteins > ribosome biogenesis factor (RsgA)

Organism: Solanum tuberosum
Source: MapMan bin assignment (PLAZA 5.0)

Genes assigned to this bin (1):
- LOC102581593 (putative ribosome biogenesis GTPase RsgA 1)

Identifier: 17.7.2.3.4
Parent bin: Protein biosynthesis > organelle machinery > plastidial ribosome > plastidial ribosome-associated proteins
